One subsystem of 8128 (GEMsforTrophicLevels), a genome-scale metabolic model of Oreochromis niloticus: 77 reactions and 79 genes.

- ADP + CTP ⇌ ATP + CDP in the mitochondria. HMR_4030 (EC 2.7.4.6), encoded by LOC100697135 or ENSONIG00000019333 or nme6 or LOC100696772 or nme3 or nme4 or nme5. PMID 132087.
- ADP + dCTP ⇌ ATP + dCDP in the cytosol. HMR_4670 (EC 2.7.4.6), encoded by LOC100697135 or ENSONIG00000019333 or nme6 or LOC100696772 or nme3 or nme4 or nme5. PMID 11768308, 2546816, 2832402.
- ATP + dUDP → ADP + dUTP in the mitochondria. HMR_4675 (EC 2.7.4.6), encoded by LOC100697135 or ENSONIG00000019333 or nme6 or LOC100696772 or nme3 or nme4 or nme5. PMID 132087.
- dUTP + H2O → dUMP + H+ + PPi in the mitochondria. HMR_4643 (EC 3.6.1.23, 3.6.1.19), encoded by itpa or dut. PMID 8631816.
- dUTP + H2O + oxidized thioredoxin ⇌ thioredoxin + UTP in the mitochondria. HMR_6621 (EC 1.17.4.1), encoded by ((LOC100696561 or LOC100694900) and rrm2b and txn2) or ((LOC100696561 or LOC100694900) and rrm2b). PMID 6997299, 8483833.
- thioredoxin + UTP ⇌ dUTP + H2O + oxidized thioredoxin in the mitochondria. Ribonucleoside-Diphosphate Reductase (EC 1.17.4.1), no gene assigned. PMID 6997299, 8483833.
- dADP + dTTP ⇌ dATP + dTDP in the mitochondria. HMR_6615 (EC 2.7.4.6), encoded by LOC100697135 or ENSONIG00000019333 or nme6 or LOC100696772 or nme3 or nme4 or nme5. PMID 3026468.
- dADP + dTDP ⇌ dATP + dTMP in the mitochondria. HMR_6612 (EC 2.7.4.9), encoded by dtymk. PMID 8024690.
- dTMP + H2O → Pi + thymidine in the mitochondria. HMR_4484 (EC 3.1.3.5, 3.1.3.35), encoded by LOC100696913 or nt5c1bb or nt5c3a or nt5c1aa or LOC100708436 or ENSONIG00000016297 or nt5e or nt5m or ENSONIG00000031933. PMID 14235544, 15262124, 15990964.
- ATP + dTMP → ADP + dTDP in the mitochondria. DTMP Kinase in Mitochondria (EC 2.7.4.12, 2.7.4.13, 2.7.4.9), encoded by dtymk. PMID 17403938.
- dADP + dTTP ⇌ dATP + dTDP in the nucleus. HMR_6616 (EC 2.7.4.6), encoded by LOC100697135 or ENSONIG00000019333 or nme6 or LOC100696772 or nme3 or nme4 or nme5. PMID 3026468.
- dADP + dTDP ⇌ dATP + dTMP in the nucleus. HMR_6613 (EC 2.7.4.9), encoded by dtymk. PMID 8024690.
- 2-methyl-3-oxopropanoate + alanine ⇌ D-3-amino-isobutanoate + pyruvate in the mitochondria. HMR_3793 (EC 2.6.1.40), encoded by agxt2 or LOC100702026. PMID 5773299.
- H+ + NADPH + oxidized thioredoxin → NADP+ + thioredoxin in the cytosol. HMR_3931 (EC 1.8.1.9), encoded by txnrd2.2 or txnrd3. PMID 10462449, 11060283, 15110392.
- 2 ATP + glutamine + H2O + HCO3- → 2 ADP + carbamoyl-phosphate + glutamate + 2 H+ + Pi in the cytosol. HMR_4034 (EC 6.3.5.5), encoded by cad. PMID 2472341, 29209, 8089153.
- H+ + N-carbamoyl-L-aspartate + Pi ⇌ aspartate + carbamoyl-phosphate in the cytosol. HMR_4050 (EC 2.1.3.2), encoded by cad. PMID 13319326, 29209.
- H+ + orotidine-5-phosphate → CO2 + UMP in the cytosol. HMR_4036 (EC 4.1.1.23), encoded by LOC100691324 or ENSONIG00000004100 or umps or LOC102076953. PMID 856170, 8631878, 9042911.
- H2O + UMP → Pi + uridine in the cytosol. HMR_3970 (EC 3.1.3.5), encoded by LOC100696913 or nt5c1bb or nt5c3a or nt5c1aa or LOC100708436 or ENSONIG00000016297 or nt5e or nt5m or ENSONIG00000031933.
- ITP + uridine → H+ + IDP + UMP in the cytosol. HMR_3969 (EC 2.7.1.48), encoded by uck2b or uck2a or uck1.
- Pi + uridine ⇌ ribose-1-phosphate + uracil in the cytosol. HMR_4579 (EC 2.4.2.3), encoded by upp1 or upp2. PMID 8339277.
- PRPP + uracil → PPi + UMP in the cytosol. HMR_4343 (EC 2.4.2.9), encoded by uprt.
- 5,6-Dihydrouracil + NADP+ ⇌ H+ + NADPH + uracil in the cytosol. HMR_4345 (EC 1.3.1.2), encoded by dpydb. PMID 15450176, 8429016.
- H2O + pseudouridine-5-phosphate ⇌ ribose-5-phosphate + uracil in the cytosol. HMR_7744 (EC 4.2.1.70), encoded by rpusd4.
- ATP + uridine → ADP + H+ + UMP in the cytosol. HMR_5299 (EC 2.7.1.48), encoded by uckl1a or uckl1b or uck2b or uck2a or uck1. PMID 11306702, 9923963.
- dUTP + uridine → dUDP + H+ + UMP in the cytosol. HMR_5352 (EC 2.7.1.48), encoded by uckl1a or uckl1b or uck2b or uck2a or uck1. PMID 11306702, 11494055, 64250, 9923963.
- ADP + dUTP ⇌ ATP + dUDP in the cytosol. HMR_4673 (EC 2.7.4.6), encoded by LOC100697135 or ENSONIG00000019333 or nme6 or LOC100696772 or nme3 or nme4 or nme5. PMID 132087.
- H2O + UDP → H+ + Pi + UMP in the endoplasmic reticulum. HMR_4059 (EC 3.6.1.5, 3.6.1.6), encoded by entpd5b or cant1a or entpd3 or entpd4 or entpd2b or entpd1 or cant1b or entpd5a or entpd6. PMID 10858452.
- H2O + UDP → H+ + Pi + UMP in the extracellular. HMR_4060 (EC 3.6.1.5, 3.6.1.6), encoded by entpd5b or cant1a or entpd3 or entpd4 or entpd2b or entpd1 or cant1b or entpd5a or entpd6. PMID 10858452.
- H2O + UDP-glucose → glucose-1-phosphate + 2 H+ + UMP in the cytosol. HMR_4127 (EC 3.6.1.8, 3.6.1.9, 3.6.1.45), encoded by nudt14 or enpp1. PMID 11579996, 11946484, 12429023, 12846830, 1315502, 2822037, 2848456, 3001038, 4403504, 7532398, 7860751, 8001561.
- CMP + H2O → cytidine + Pi in the cytosol. HMR_4177 (EC 3.1.3.5), encoded by LOC100696913 or nt5c1bb or nt5c3a or nt5c1aa or LOC100708436 or ENSONIG00000016297 or nt5e or nt5m or ENSONIG00000031933. PMID 7479738.
- cytidine + GTP → CMP + GDP + H+ in the cytosol. HMR_4182 (EC 2.7.1.-), encoded by fn3krp or fam20b or nol9 or fggy or LOC102082472.
- cytidine + H2O → NH3 + uridine in the cytosol. HMR_4580 (EC 3.5.4.5), encoded by aicda or cdab. PMID 17066440, 17560270, 17640070, 17672864, 18306229.
- cytidine + dUTP → CMP + dUDP + H+ in the cytosol. HMR_4676 (EC 2.7.1.48), encoded by uckl1a or uckl1b or uck2b or uck2a or uck1. PMID 11306702, 9923963.
- CMP + H2O → cytidine + Pi in the extracellular. HMR_4179 (EC 3.1.3.5), encoded by LOC100696913 or nt5c1bb or nt5c3a or nt5c1aa or LOC100708436 or ENSONIG00000016297 or nt5e or nt5m or ENSONIG00000031933. PMID 7479738.
- CTP + H2O → CDP + H+ + Pi in the extracellular. HMR_4192 (EC 3.6.1.5), encoded by entpd3 or entpd1. PMID 15652174, 16752921, 17095758.
- CDP + H2O → CMP + H+ + Pi in the extracellular. HMR_4183 (EC 3.6.1.5), encoded by entpd3 or entpd1. PMID 15652174, 16752921, 17095758.
- H+ + PEP + UDP → pyruvate + UTP in the cytosol. HMR_4210 (EC 2.7.1.40), encoded by pkma or pklr or pkmb. PMID 1009117, 7154942.
- dTDP + H+ + PEP ⇌ dTTP + pyruvate in the cytosol. HMR_6627 (EC 2.7.1.40), encoded by pkma or pklr or pkmb. PMID 8967971, 10585400.
- dADP + dTTP ⇌ dATP + dTDP in the cytosol. HMR_6614 (EC 2.7.4.6), encoded by LOC100697135 or ENSONIG00000019333 or nme6 or LOC100696772 or nme3 or nme4 or nme5. PMID 3026468.
- ADP + dTTP ⇌ ATP + dTDP in the cytosol. HMR_4635 (EC 2.7.4.6), encoded by LOC100697135 or ENSONIG00000019333 or nme6 or LOC100696772 or nme3 or nme4 or nme5. PMID 132087.
- ADP + dTDP ⇌ ATP + dTMP in the cytosol. HMR_4637 (EC 2.7.4.12, 2.7.4.9), encoded by dtymk. PMID 8845311.
- dTMP + H2O → Pi + thymidine in the cytosol. HMR_4056 (EC 3.1.3.5, 3.1.3.35), encoded by LOC100696913 or nt5c1bb or nt5c3a or nt5c1aa or LOC100708436 or ENSONIG00000016297 or nt5e or nt5m or ENSONIG00000031933. PMID 14235544, 15262124, 15990964.
- 2-deoxy-D-ribose-1-phosphate + thymine ⇌ Pi + thymidine in the cytosol. HMR_4485 (EC 2.4.2.1, 2.4.2.4), encoded by pnp4a or pnp5a or LOC100707455 or tymp. PMID 15262124, 15990964.
- 5,10-methylene-THF + dUMP ⇌ dihydrofolate + dTMP in the cytosol. HMR_4644 (EC 2.1.1.45), encoded by tyms. PMID 15375535, 15992031, 34155, 3567221, 8621617.
- ADP + UTP ⇌ ATP + UDP in the cytosol. HMR_4006 (EC 2.7.4.6), encoded by LOC100697135 or ENSONIG00000019333 or nme6 or LOC100696772 or nme3 or nme4 or nme5. PMID 132087.
- ATP + NH3 + UTP → ADP + CTP + H+ + Pi in the cytosol. HMR_4032 (EC 6.3.4.2), encoded by ctps1a or LOC100690751. PMID 10064135, 7695960, 8365402, 932036.
- ADP + CTP ⇌ ATP + CDP in the cytosol. HMR_4028 (EC 2.7.4.6), encoded by LOC100697135 or ENSONIG00000019333 or nme6 or LOC100696772 or nme3 or nme4 or nme5. PMID 132087.
- ATP + glutamine + H2O + UTP → ADP + CTP + glutamate + 2 H+ + Pi in the cytosol. HMR_4194 (EC 6.3.4.2), encoded by ctps1a or LOC100690751. PMID 16820675, 932036.
- H2O + UTP → H+ + PPi + UMP in the extracellular. HMR_4211 (EC 3.6.1.19), encoded by itpa. PMID 15652174, 16752921, 17095758.
- 5,6-Dihydrouracil + H2O → 3-ureidopropionate + H+ in the cytosol. HMR_4346 (EC 3.5.2.2), encoded by dpys or dpysl3 or dpysl2a or dpysl2b. PMID 2827580.
- H+ + NADH + thymine → dihydrothymine + NAD+ in the cytosol. HMR_4470 (EC 1.3.1.2), encoded by dpydb. PMID 1260500, 8615641.
- dihydrothymine + H2O → 3-ureidoisobutyrate + H+ in the cytosol. HMR_4736 (EC 3.5.2.2), encoded by dpys. PMID 17065093.
- 3-ureidoisobutyrate + H+ + H2O → CO2 + D-3-amino-isobutanoate + NH3 in the cytosol. HMR_4819 (EC 3.5.1.6), encoded by upb1. PMID 10542323, 3678231.
- 3-ureidoisobutyrate + 2 H+ + H2O → CO2 + D-3-amino-isobutanoate + NH4+ in the cytosol. Beta-Ureidopropionase (D-3-Amino-Isobutanoate Forming) (EC 3.5.1.6), encoded by upb1. PMID 11508704, 5773299.
- H+ + NADH + thymine → dihydrothymine + NAD+ in the mitochondria. HMR_4471 (EC 1.3.1.2), encoded by dpydb. PMID 1260500, 8615641.
- H+ + NADPH + thymine → dihydrothymine + NADP+ in the cytosol. HMR_4472 (EC 1.3.1.2), encoded by dpydb. PMID 15450176.
- orotidine-5-phosphate + PPi ⇌ orotate + PRPP in the cytosol. HMR_4577 (EC 2.4.2.10), encoded by LOC100691324 or ENSONIG00000004100 or umps or LOC102076953. PMID 6338005.
- (S)-dihydroorotate [cytosol] + ubiquinone [mitochondria] ⇌ orotate [cytosol] + ubiquinol [mitochondria]. HMR_4575 (EC 1.3.5.2, 1.3.1.14), encoded by dhodh. PMID 184741, 199900, 216313, 2540819, 3733756, 6186531, 7196415, 8925840, 9179295.
- (S)-dihydroorotate + H2O ⇌ H+ + N-carbamoyl-L-aspartate in the cytosol. HMR_4608 (EC 3.5.2.3), encoded by cad. PMID 2903106, 4831620.
- dCTP + H2O → dUTP + NH3 in the cytosol. HMR_4672 (EC 3.5.4.13), no gene assigned.
- dUTP + H2O → dUMP + H+ + PPi in the cytosol. DUTP Diphosphatase (EC 3.6.1.-, 3.6.1.23, 3.6.1.9), no gene assigned.
- dUMP + H2O → deoxyuridine + Pi in the cytosol. HMR_4642 (EC 3.1.3.-), encoded by nt5m.
- deoxyuridine + dGTP → dGDP + dUMP + H+ in the cytosol. HMR_6623 (EC 2.7.1.21), encoded by tk1. PMID 11812127.
- dADP + H2O + mitooxidized thioredoxin → ADP + mitothioredoxin in the mitochondria. HMR_5415 (EC 1.17.4.1), encoded by ((LOC100696561 or LOC100694900) and rrm2b and txn2) or ((LOC100696561 or LOC100694900) and rrm2b). PMID 5553404, 5671058.
- H+ + mitooxidized thioredoxin + NADPH → mitothioredoxin + NADP+ in the mitochondria. HMR_5417 (EC 1.8.1.9), encoded by txnrd2.2 or txnrd3. PMID 5553404, 5671058.
- thioredoxin + UTP → dUTP + H2O + oxidized thioredoxin in the nucleus. HMR_6622 (EC 1.17.4.1), encoded by ((LOC100696561 or LOC100694900) and rrm2b and txn2) or ((LOC100696561 or LOC100694900) and rrm2b). PMID 6997299, 8483833.
- deoxyuridine + dGTP → dGDP + dUMP + H+ in the mitochondria. HMR_6624 (EC 2.7.1.21), encoded by tk2. PMID 11812127.
- dGDP + H2O + mitooxidized thioredoxin → GDP + mitothioredoxin in the mitochondria. HMR_5416 (EC 1.17.4.1), encoded by ((LOC100696561 or LOC100694900) and rrm2b and txn2) or ((LOC100696561 or LOC100694900) and rrm2b). PMID 5553404, 5671058.
- 2-deoxy-D-ribose-1-phosphate + H2O → deoxyribose + Pi in the cytosol. HMR_8072, no gene assigned.
- cytosine + H2O → NH3 + uracil in the cytosol. HMR_8637, no gene assigned.
- H2O + dGTP ⇌ H+ + PPi + dGMP in the extracellular. 2-Deoxyguanosine 5-Triphosphate Pyrophosphohydrolase (EC 3.6.1.19), encoded by itpa. PMID 15652174, 16752921, 17095758.
- H2O + dTTP ⇌ H+ + Pi + dTDP in the extracellular. DTTP Nucleotidohydrolase (EC 3.6.1.39), encoded by entpd3 or entpd1. PMID 1320895, 6097526, 6297538.
- H2O + dTDP ⇌ H+ + Pi + dTMP in the extracellular. DTDP Diphosphohydrolase (EC 3.6.1.5), encoded by entpd3 or entpd1. PMID 15652174, 16752921, 17095758.
- ATP + Pseudouridine ⇌ ADP + pseudouridine-5-phosphate in the cytosol. ATP:pseudouridine 5'-phosphotransferase (EC 2.7.1.83), no gene assigned.
- dCMP + H2O → deoxycytidine + Pi in the cytosol. HMR_4510 (EC 3.1.3.5), encoded by LOC100696913 or nt5c1bb or nt5c3a or nt5c1aa or LOC100708436 or ENSONIG00000016297 or nt5e or nt5m or ENSONIG00000031933. PMID 11690631, 17405878, 6284244, 7999131.
- ATP + deoxycytidine → ADP + dCMP + H+ in the cytosol. HMR_4513 (EC 2.7.1.74), encoded by dck. PMID 12036920, 1657002, 213049, 8399394, 9342341, 9593124.
- deoxycytidine + H2O → deoxyuridine + NH3 in the cytosol. HMR_4514 (EC 3.5.4.14), encoded by aicda or cdab.

Subsystem: Pyrimidine metabolism